A KEGG organism pathway
Organism: Fusobacterium varium (Prokaryotes > Bacteria > Fusobacteriota > Fusobacterium)
The steps and any description are KEGG's general ones. This genome's genes are matched to them by orthology.

[Reaction sequence 1 (genes listed for only part of it)]
1. L-Histidine <=> D-Histidine. Reaction R12313. No gene is listed for this step.
2. D-Histidine => (2S)-2-Amino-4-{[(1R)-1-carboxy-2-(1H-imidazol-4-yl)ethyl]amino}butanoate. S-Adenosyl-L-methionine + D-Histidine <=> (2S)-2-Amino-4-{[(1R)-1-carboxy-2-(1H-imidazol-4-yl)ethyl]amino}butanoate + 5'-Methylthioadenosine (R12341, EC 2.5.1.152). Catalysed by histidine 2-aminobutanoyltransferase: FV113G1_15610.
3. (2S)-2-Amino-4-{[(1R)-1-carboxy-2-(1H-imidazol-4-yl)ethyl]amino}butanoate => Staphylopine. Staphylopine + NADP+ + H2O <=> (2S)-2-Amino-4-{[(1R)-1-carboxy-2-(1H-imidazol-4-yl)ethyl]amino}butanoate + Pyruvate + NADPH + H+ (R12237, EC 1.5.1.52). Catalysed by staphylopine/pseudopaline/yersinopine dehydrogenase: FV113G1_15600.

[Further reactions]
- L-Arginine <=> D-Arginine (R00567, EC 5.1.1.10). Catalysed by amino-acid racemase: FV113G1_33500.
- L-Alanine <=> D-Alanine (R00401, EC 5.1.1.1). Catalysed by alanine racemase: alr (FV113G1_06910), alr (FV113G1_20700), alr1 (FV113G1_18950).
- D-Alanine => D-Alanyl-D-alanine. ATP + 2 D-Alanine <=> ADP + Orthophosphate + D-Alanyl-D-alanine (R01150, EC 6.3.2.4). Catalysed by D-alanine-D-alanine ligase: ddl (FV113G1_34990).
- L-Aspartate <=> D-Aspartate (R00491, EC 5.1.1.13). Catalysed by aspartate racemase: FV113G1_32670.
- L-Glutamine <=> D-Glutamine (R00579, EC 5.1.1.10). Catalysed by amino-acid racemase: FV113G1_33500.
- D-Glutamine => D-Glutamate. D-Glutamine + H2O <=> D-Glutamate + Ammonia (R01579, EC 3.5.1.2). Catalysed by glutaminase: glsA (FV113G1_30810).
- D-Glutamate => UDP-N-acetylmuramoyl-L-alanyl-D-glutamate. ATP + UDP-N-acetylmuramoyl-L-alanine + D-Glutamate <=> ADP + Orthophosphate + UDP-N-acetylmuramoyl-L-alanyl-D-glutamate (R02783, EC 6.3.2.9). Catalysed by UDP-N-acetylmuramoylalanine--D-glutamate ligase: murD (FV113G1_35030).
- L-Glutamate <=> D-Glutamate (R00260, EC 5.1.1.3). Catalysed by glutamate racemase: FV113G1_23320, FV113G1_07340, FV113G1_29570.
- L-Serine <=> D-Serine (R00589, EC 5.1.1.10). Catalysed by amino-acid racemase: FV113G1_33500.
- D-Serine <=> Pyruvate. D-Serine <=> Pyruvate + Ammonia (R00221, EC 4.3.1.18). Catalysed by D-serine dehydratase: dsdA (FV113G1_12790).
- L-Ornithine <=> D-Ornithine (R00672, EC 5.1.1.10). Catalysed by amino-acid racemase: FV113G1_33500.
- L-Cysteine <=> D-Cysteine (R00903, EC 5.1.1.10). Catalysed by amino-acid racemase: FV113G1_33500.
- D-Cysteine => Pyruvate. D-Cysteine + H2O <=> Hydrogen sulfide + Ammonia + Pyruvate (R01874, EC 4.4.1.15). Catalysed by D-cysteine desulfhydrase: FV113G1_15180, FV113G1_27950.
- LL-2,6-Diaminoheptanedioate <=> meso-2,6-Diaminoheptanedioate (R02735, EC 5.1.1.7). Catalysed by diaminopimelate epimerase: dapF (FV113G1_23240).
- meso-2,6-Diaminoheptanedioate => L-Lysine. meso-2,6-Diaminoheptanedioate <=> L-Lysine + CO2 (R00451, EC 4.1.1.20). Catalysed by diaminopimelate decarboxylase: lysA (FV113G1_23260), FV113G1_18990.
- L-Lysine <=> D-Lysine (R00460, EC 5.1.1.10). Catalysed by amino-acid racemase: FV113G1_33500.
- D-Lysine <=> (2R,5S)-2,5-Diaminohexanoate (R02852, EC 5.4.3.3). Catalysed by beta-lysine 5,6-aminomutase alpha subunit: FV113G1_13810; beta-lysine 5,6-aminomutase beta subunit: FV113G1_13820.
- Pseudopaline + NADP+ + H2O <=> N-[(3S)-3-Amino-3-carboxypropyl]-L-histidine + 2-Oxoglutarate + NADPH + H+ (R13703). Catalysed by staphylopine/pseudopaline/yersinopine dehydrogenase: FV113G1_15600.

Name of this pathway: D-Amino acid metabolism - Fusobacterium varium
KEGG pathway fva00470
Class: Metabolism > Metabolism of other amino acids
